pyruvate fermentation to ethanol I

Organism: Chlamydomonas reinhardtii
Source: ChlamyCyc 9.0 (computationally predicted pathway/genome database)

Identifier: PWY-5480
Synonyms: pyruvic acid fermentation to ethanol I
Pathway class: Pyruvate Fermentation to Ehanol
Part of: superpathway of fermentation (Chlamydomonas reinhardtii)
Linked pathways: pyruvate -> glycolysis I (from glucose 6-phosphate)
Evidence: computational, experimental
References: PMID 22353371

Summary:
Supporting evidence for this pathway in Chlamydomonas reinhardtii: Enzyme(s) that catalyzes one or more of the key reactions in this pathway were predicted in Chlamydomonas reinhardtii.

Summary from MetaCyc:

Summary from MetaCyc:

During aerobic respiration in most organisms, most of the pyruvate that is formed by glycolysis is directed into the TCA cycle I (prokaryotic) after its conversion to acetyl-CoA by a large protein complex, the pyruvate decarboxylation to acetyl CoA.

Under anaerobic conditions, pyruvate is still formed by glycolysis, but since oxidative phosphorylation is not available, pyruvate is fermented to several end products by different fermentation routes. In Escherichia coli, minutes after a shift to anaerobic conditions the enzyme activated pyruvate-formate lyase is expressed and is active. This enzyme converts pyruvate intro acetyl-CoA by a different mechanism from the pyruvate dehydrogenase complex. It uses a two step mechanism, first cleaving the C-C bond in the pyruvate molecule, generating formate and an acetylated-enzyme intermediate, and then reacts with coenzyme A, resulting in the formation of acetyl CoA [PMID 4879554].

acetyl-CoA can be fermented in several routes, leading to the formation of different end products (see mixed acid fermentation). One branch, mediated by the enzyme alcohol dehydrogenase/aldehyde-dehydrogenase, leads to the formation of ethanol. This enzyme catalyzes both an ACETALD-DEHYDROG-ENZRXN reaction, which converts acetyl-coA to acetaldehyde, and an ALCOHOL-DEHYDROG-ENZRXN reaction, which converts the acetaldehyde to ethanol.

A similar pathway has been described in the anaerobic fungus Neocallimastix sp. LM-2 [PMID 8257282, 15352329].

Reaction steps:
1. pyruvate + coenzyme A => formate + acetyl-CoA (EC 2.3.1.54; PYRUVFORMLY-RXN)
   enzyme: pyruvate formate-lyase, encoded by PFL1; activated by pyruvate formate lyase activating enzyme; located in mitochondrion, chloroplast; evidence: computational, experimental, PMID 21219510, 18245276, 22353371
   enzyme: pyruvate formate-lyase, encoded by Cre01.g044800; evidence: computational
2. acetyl-CoA + NADH + H+ <=> acetaldehyde + coenzyme A + NAD+ (EC 1.2.1.10; ACETALD-DEHYDROG-RXN)
   enzyme: acetaldehyde dehydrogenase, encoded by Cre16.g669150, Cre17.g746997, Cre16.g669125; evidence: computational
   enzyme: acetaldehyde dehydrogenase, encoded by ADH1 (Cre20.g758200.t1.1); located in chloroplast; evidence: experimental
3. acetaldehyde + NADH + H+ <=> ethanol + NAD+ (EC 1.1.1.1; ALCOHOL-DEHYDROG-RXN)
   enzyme: ethanol dehydrogenase, encoded by ADH1 (Cre20.g758200.t1.1); located in chloroplast; evidence: experimental

Genes (14): PFL1, Cre01.g044800, Cre16.g669150, Cre17.g746997, Cre16.g669125, ADH1, Cre07.g321700, Cre01.g028600, Cre10.g431550, Cre12.g543350, Cre12.g543400, Cre11.g480650, Cre09.g397400, Cre02.g113652
